EMBL GEMs Loktanella atrilutea DSM 29326: Glycine and Serine Metabolism
Organism: Loktanella atrilutea DSM 29326
10 reactions and 12 genes.
The model file names no subsystems; reactions are grouped by the subsystem or pathway that their identifiers have in BiGG, VMH, KEGG or MetaCyc, so a group may be only a fragment of its pathway.

1. D-serine dehydrogenase (DSERDHr)
   NADP+ + D-Serine <-> 2-Aminomalonate semialdehyde + H+ + NADPH  (cytosol)
   Genes: WP_072855346.1 or WP_072857471.1

2. L-serine dehydrogenase (LSERDHr), EC 1.1.1.276
   NADP+ + L-Serine <-> 2-Aminomalonate semialdehyde + H+ + NADPH  (cytosol)
   Genes: WP_072855346.1 or WP_072857471.1

3. Glycerate kinase (GLYCK2), EC 2.7.1.31
   ATP + (R)-Glycerate -> D-Glycerate 2-phosphate + ADP + H+  (cytosol)
   Genes: WP_072857632.1

4. Phosphoglycerate dehydrogenase (PGCD), EC 1.1.1.95
   3-Phospho-D-glycerate + NAD+ -> 3-Phosphohydroxypyruvate + H+ + NADH  (cytosol)
   Genes: WP_072856896.1 or WP_072856951.1 or WP_072857247.1

5. Phosphoserine transaminase (PSERT), EC 2.6.1.52
   3-Phosphohydroxypyruvate + L-Glutamate -> 2-Oxoglutarate + O-Phospho-L-serine  (cytosol)
   Genes: WP_072856950.1

6. Phosphoserine phosphatase (L-serine) (PSP_L), EC 3.1.3.3
   H2O + O-Phospho-L-serine -> Phosphate + L-Serine  (cytosol)
   Genes: WP_072856734.1

7. Glycine hydroxymethyltransferase, reversible (GHMT2r), EC 2.1.2.1
   L-Serine + 5,6,7,8-Tetrahydrofolate <-> Glycine + H2O + 5,10-Methylenetetrahydrofolate  (cytosol)
   Genes: WP_072857502.1 or WP_072858483.1

8. L-serine deaminase (SERD_L), EC 4.3.1.19
   L-Serine -> Ammonium + Pyruvate  (cytosol)
   Genes: WP_072855968.1 or WP_072857287.1

9. D-serine deaminase (SERD_D), EC 4.3.1.18
   D-Serine -> Ammonium + Pyruvate  (cytosol)
   Genes: WP_072857287.1

10. L-threonine dehydrogenase (THRD), EC 1.1.1.103
   NAD+ + L-Threonine -> L-2-Amino-3-oxobutanoate + H+ + NADH  (cytosol)

Genes: WP_072855346.1, WP_072857471.1, WP_072857502.1, WP_072858483.1, WP_072857632.1, WP_072856896.1, WP_072856951.1, WP_072857247.1, WP_072856950.1, WP_072856734.1, WP_072857287.1, WP_072855968.1